485880.11 (emmamglass/ProbioticsAndWomensHealth): Biosynthesis of type II polyketide products
Organism: Pseudomonas kurunegalensis
4 reactions and 3 genes.
The model file names no subsystems; reactions are grouped by the subsystem or pathway that their identifiers have in BiGG, VMH, KEGG or MetaCyc, so a group may be only a fragment of its pathway.
Identifiers like stre:GZL_08371 are KEGG genes, often of other species, which seem to stand in for this genome's matching genes.

- Plicamycin → 4'-keto-mithramycin + 2 H+ in the cytosol. R09354, encoded by ag:CAK50787.
- (S)-Hemiketal → (S)-4-(3'-acetyl-5'-hydroxy-4'-oxo-1',4'-dihydronapthalen-2'-yl)-3-hydroxybutanoate in the cytosol. R09307, encoded by stre:GZL_08371.
- (S)-Hemiketal → H2O + (S)-DNPA in the cytosol. R09308 (EC 4.2.1.-), encoded by stre:GZL_08371.
- (S)-DNPA + 2 H+ ⇌ 5-Deoxodihydrokalafungin in the cytosol. rxn04527, encoded by sdv:BN159_2506.

Genes: ag:CAK50787, sdv:BN159_2506, stre:GZL_08371